MapMan bin: Lipid metabolism > glycerolipid biosynthesis > phosphatidylcholine > phospho-base N-methyltransferase
Species: Tripterygium wilfordii
Database: MapMan bin assignment (PLAZA 5.0)
Identifier: 5.2.5.1
Parent bin: Lipid metabolism > glycerolipid biosynthesis > phosphatidylcholine

Genes assigned to this bin (2):
- TWI15G0267
- TWI81G0405
